Lipid metabolism > glycerolipid biosynthesis > diacylglycerol > phosphatidate phosphatase (LPP-epsilon)
Setaria viridis, MapMan bin assignment (PLAZA 5.0)

Identifier: 5.2.2.4
Parent bin: Lipid metabolism > glycerolipid biosynthesis > diacylglycerol

Genes assigned to this bin (2):
- LOC117834720 (lipid phosphate phosphatase epsilon 2, chloroplastic)
- LOC117834734 (lipid phosphate phosphatase epsilon 1, chloroplastic)
